Organism: Homo sapiens
Category: Metabolic

Summary
11-(3,4-dimethyl-5-pentylfuran-2-yl)undecanoylcarnitine is an acylcarnitine. The general role of acylcarnitines is to transport acyl-groups, organic acids and fatty acids, from the cytoplasm into the mitochondria so that they can be broken down to produce energy. As part of this process, 11-(3,4-dimethyl-5-pentylfuran-2-yl)undecanoic acid is first transported into the cell via the long-chain fatty acid transport protein 1 (FATP1). Once inside the cell it undergoes a reaction to form an acyl-CoA derivative called 11-(3,4-dimethyl-5-pentylfuran-2-yl)undecanoyl-CoA. This reaction is facilitated by the long-chain fatty-acid CoA ligase 1 protein, which adds a CoA moiety to appropriate acyl groups. Many acyl-CoA groups will then further react with other zwitterionic compounds such as carnitine (to form acylcarnitines) and amino acids (to form acyl amides). The carnitine needed to form acylcarnitines inside the cell is transported into the cell by the organic cation/carnitine transporter 2. In forming an acylcarnitine derivative, 11-(3,4-dimethyl-5-pentylfuran-2-yl)undecanoyl-CoA reacts with L-carnitine to form 11-(3,4-dimethyl-5-pentylfuran-2-yl)undecanoylcarnitine. This reaction is catalyzed by carnitine O-palmitoyltransferase. This enzyme resides in the mitochondrial outer membrane. While this reaction takes place, the 11-(3,4-dimethyl-5-pentylfuran-2-yl)undecanoylcarnitine is moved into the mitochondrial intermembrane space. Following the reaction, the newly synthesized acylcarnitine is transported into the mitochondrial matrix by a mitochondrial carnitine/acylcarnitine carrier protein found in the mitochondrial inner membrane. Once in the matrix, 11-(3,4-dimethyl-5-pentylfuran-2-yl)undecanoylcarnitine can react with the carnitine O-palmitoyltransferase 2 enzyme found in the mitochondrial inner membrane to once again form 11-(3,4-dimethyl-5-pentylfuran-2-yl)undecanoyl-CoA and L-carnitine. 11-(3,4-dimethyl-5-pentylfuran-2-yl)undecanoyl-CoA then enters into the mitochondrial beta-oxidation pathway to form aceytl-CoA. Acetyl-CoA can go on to enter the TCA cycle, or it can react with L-carnitine to form L-acetylcarnitine in a reaction catalyzed by Carnitine O-acetyltransferase. This reaction can occur in both directions, and L-acetylcarnitine and CoA can react to form acetyl-CoA and L-carnitine in certain circumstances. Finally, acetyl-CoA in the cytosol can be catalyzed by acetyl-CoA carboxylase 1 to form malonyl-CoA, which inhibits the action of carnitine O-palmitoyltransferase 1, thereby preventing 11-(3,4-dimethyl-5-pentylfuran-2-yl)undecanoylcarnitine from forming and thereby preventing it from being transported into the mitochondria.

Proteins
Carnitine O-palmitoyltransferase 1, liver isoform (CPT1A, P50416); Long-chain fatty acid transport protein 1 (SLC27A1, Q6PCB7); Mitochondrial carnitine/acylcarnitine carrier protein (SLC25A20, O43772); Long-chain-fatty-acid--CoA ligase 1 (ACSL1, P33121); Acetyl-CoA carboxylase 1 (ACACA, Q13085); Malonyl-CoA decarboxylase, mitochondrial (MLYCD, O95822); Carnitine O-palmitoyltransferase 2, mitochondrial (CPT2, P23786); Carnitine O-acetyltransferase (CRAT, P43155); Transporter

Genes in the diagram
SLC22A5

Compounds and other labels in the diagram
11-(3,4-dimethyl-5-pentylfuran-2-yl)undecanoic acid; Acetyl-CoA; Adenosine monophosphate; Adenosine triphosphate; Biotin; Carbon dioxide; Coenzyme A; Fatty Acids; L-Acetylcarnitine; L-Carnitine; Magnesium; Malonyl-CoA; Manganese; Pyrophosphate

Reactions among these elements
1. Malonyl-CoA => Acetyl-CoA + Carbon dioxide; catalysed by Malonyl-CoA decarboxylase, mitochondrial (MLYCD)
2. Acetyl-CoA + L-Carnitine <=> L-Acetylcarnitine + Coenzyme A; catalysed by Carnitine O-acetyltransferase (CRAT)
3. L-Acetylcarnitine + L-Carnitine => Acetyl-CoA + Coenzyme A; catalysed by Carnitine O-acetyltransferase (CRAT)
4. Acetyl-CoA => Malonyl-CoA; catalysed by Acetyl-CoA carboxylase 1 (ACACA)

References
PMID 1607358, PMID 8584017, PMID 14702039, PMID 12189492, PMID 7892212

Pathway: Acylcarnitine 11-(3,4-dimethyl-5-pentylfuran-2-yl)undecanoylcarnitine (SMP0123574, PW125030)